A KEGG organism pathway
Organism: Streptomyces qaidamensis (Prokaryotes > Bacteria > Actinomycetota > Streptomyces)
Projected from a reference pathway through KEGG orthologs, so not all of it need apply to this organism.

## Reaction sequence 1 (genes listed for only part of it)
1. L-Tyrosine <=> 3-(4-Hydroxyphenyl)pyruvate. L-Tyrosine + 2-Oxoglutarate <=> 3-(4-Hydroxyphenyl)pyruvate + L-Glutamate (R00734, EC 2.6.1.1, 2.6.1.9). Catalysed by aspartate aminotransferase: A4E84_24115; histidinol-phosphate aminotransferase: A4E84_09380, A4E84_10600, A4E84_19800, A4E84_32760.
2. 3-(4-Hydroxyphenyl)pyruvate => Homogentisate. 3-(4-Hydroxyphenyl)pyruvate + Oxygen <=> Homogentisate + CO2 (R02521, EC 1.13.11.27). Catalysed by 4-hydroxyphenylpyruvate dioxygenase: A4E84_15385.
3. Homogentisate => 4-Maleylacetoacetate. Homogentisate + Oxygen <=> 4-Maleylacetoacetate (R02519, EC 1.13.11.5). Catalysed by homogentisate 1,2-dioxygenase: A4E84_08600.
4. 4-Maleylacetoacetate => 4-Fumarylacetoacetate. Reaction R03181. No gene is listed for this step.
5. 4-Fumarylacetoacetate => Acetoacetate + Fumarate. Acetoacetate + Fumarate <=> 4-Fumarylacetoacetate + H2O (R01364, EC 3.7.1.2). Catalysed by fumarylacetoacetase: A4E84_23785.

## Further reactions
- 3,4-Dihydroxyphenylacetate <=> 2-Hydroxy-5-carboxymethylmuconate semialdehyde. 3,4-Dihydroxyphenylacetate + Oxygen <=> 2-Hydroxy-5-carboxymethylmuconate semialdehyde (R03303, EC 1.13.11.15). Catalysed by 3,4-dihydroxyphenylacetate 2,3-dioxygenase: A4E84_37265.
- 5-Carboxymethyl-2-hydroxymuconate <=> 5-Carboxy-2-oxohept-3-enedioate (R04379, EC 5.3.3.10). Catalysed by 5-carboxymethyl-2-hydroxymuconate isomerase: A4E84_11500.
- L-Tyrosine => 3,4-Dihydroxy-L-phenylalanine. L-Tyrosine + Oxygen <=> 3,4-Dihydroxy-L-phenylalanine + H2O (R00731, EC 1.14.18.1). Catalysed by tyrosinase: A4E84_02435, A4E84_14195.
- 3,4-Dihydroxyphenylacetaldehyde => 3,4-Dihydroxyphenylacetate. 3,4-Dihydroxyphenylacetaldehyde + NAD+ + H2O <=> 3,4-Dihydroxyphenylacetate + NADH + H+ (R03300, EC 1.2.1.39). Catalysed by phenylacetaldehyde dehydrogenase: A4E84_37605.
- 5,6-Dihydroxyindole => Indole-5,6-quinone. 2 5,6-Dihydroxyindole + Oxygen <=> 2 Indole-5,6-quinone + 2 H2O (R04884, EC 1.14.18.1). Catalysed by tyrosinase: A4E84_02435, A4E84_14195.
- L-Tyrosine => Tyramine. L-Tyrosine <=> Tyramine + CO2 (R00736, EC 4.1.1.25). Catalysed by tyrosine decarboxylase / aspartate 1-decarboxylase: A4E84_01155.
- Tyramine => 4-Hydroxyphenylacetaldehyde. Tyramine + H2O + Oxygen <=> 4-Hydroxyphenylacetaldehyde + Ammonia + Hydrogen peroxide (R02382, EC 1.4.3.21). Catalysed by primary-amine oxidase: A4E84_31285.
- 4-Hydroxyphenylacetaldehyde <=> 4-Hydroxyphenylacetate. 4-Hydroxyphenylacetaldehyde + NAD+ + H2O <=> 4-Hydroxyphenylacetate + NADH + H+ (R02695, EC 1.2.1.39). Catalysed by phenylacetaldehyde dehydrogenase: A4E84_37605.
- Maleylpyruvate <=> 3-Fumarylpyruvate (R03868, EC 5.2.1.4). Catalysed by maleylpyruvate isomerase: A4E84_09980.
- 4-Hydroxyphenylacetaldehyde => 4-Hydroxyphenylethanol. 4-Hydroxyphenylethanol + NAD+ <=> 4-Hydroxyphenylacetaldehyde + NADH + H+ (R04304, EC 1.1.1.90). Catalysed by aryl-alcohol dehydrogenase: A4E84_35910, A4E84_37610.
- L-Tyrosine => Dopaquinone. 3,4-Dihydroxy-L-phenylalanine + L-Tyrosine + Oxygen <=> Dopaquinone + 3,4-Dihydroxy-L-phenylalanine + H2O (R02078, EC 1.14.18.1). Catalysed by tyrosinase: A4E84_02435, A4E84_14195.
- 2,4-Dihydroxyhept-2-enedioate => Succinate semialdehyde. Succinate semialdehyde + Pyruvate <=> 2,4-Dihydroxyhept-2-enedioate (R01647, EC 4.1.2.52). Catalysed by 4-hydroxy-2-oxoheptanedioate aldolase: A4E84_36000.
- Succinate semialdehyde => Succinate. Succinate semialdehyde + NAD+ + H2O <=> Succinate + NADH + H+ (R00713, EC 1.2.1.16). Catalysed by succinate-semialdehyde dehydrogenase / glutarate-semialdehyde dehydrogenase: A4E84_02775, A4E84_03765, A4E84_05920, gabD2 (A4E84_24675).
- Succinate semialdehyde => Succinate. Succinate semialdehyde + NADP+ + H2O <=> Succinate + NADPH + H+ (R00714, EC 1.2.1.16, 1.2.1.79). Catalysed by succinate-semialdehyde dehydrogenase / glutarate-semialdehyde dehydrogenase: A4E84_02775, A4E84_03765, A4E84_05920, gabD2.
- Dopamine => 3,4-Dihydroxyphenylacetaldehyde. Dopamine + H2O + Oxygen <=> 3,4-Dihydroxyphenylacetaldehyde + Ammonia + Hydrogen peroxide (R04300, EC 1.4.3.21). Catalysed by primary-amine oxidase: A4E84_31285.
- 3,4-Dihydroxyphenylethyleneglycol <=> 3,4-Dihydroxymandelaldehyde. 3,4-Dihydroxyphenylethyleneglycol + NAD+ <=> 3,4-Dihydroxymandelaldehyde + NADH + H+ (R04880, EC 1.1.1.1). Catalysed by S-(hydroxymethyl)glutathione dehydrogenase / alcohol dehydrogenase: A4E84_08550, A4E84_11955; alcohol dehydrogenase, propanol-preferring: A4E84_14410.

## Other genes on the map
- A4E84_04715: flavin-binding oxidoreductase [K29126; EC 1.4.3.11]

This pathway is Tyrosine metabolism - Streptomyces qaidamensis.
KEGG pathway stsi00350
Class: Metabolism > Amino acid metabolism
